Organism: Brucella gallinifaecis. Proteins placed by automatic annotation (unreviewed entries).

Member: phosphatidylglycerol--prolipoprotein diacylglyceryl transferase (EC 2.5.1.145). Genes: lgt (FHY56_03370, A0A502BS94)
  L-cysteinyl-[prolipoprotein] + a 1,2-diacyl-sn-glycero-3-phospho-(1'-sn-glycerol) = an S-1,2-diacyl-sn-glyceryl-L-cysteinyl-[prolipoprotein] + sn-glycerol 1-phosphate + H(+) [RHEA:56712]

Pathway: lipoprotein biosynthesis (diacylglyceryl transfer) (protein modification) in Brucella gallinifaecis.
